Organism: Homo sapiens
Evidence: text mining, prediction, high-throughput screens or automatic expansion of pathway diagrams; not curated as such by hand

Text-mined or predicted regulation:
1. Transcription factors without a cited paper, each regulates transcription of [this gene product]: CTCF, MITF, TFAP2C, TP53 [PAZAR, DoRothEA confidence D]; JUN [ENCODE-proximal]

Target: ZNF620
Identifier: Q6ZNG0
Protein name: Zinc finger protein 620